# Kalax.0032s0139 targets (part 1 of 4)

Organism: Kalanchoe marnieriana
Source: PlantRegMap
Method: promoter scan with the factor's binding motif, no further support

Genes with the motif in their promoter (6238):
Kalax.0005s0197, Kalax.0179s0046, Kalax.0027s0036, Kalax.0008s0048, Kalax.0097s0024, Kalax.0143s0061, Kalax.0253s0001, Kalax.1265s0002, Kalax.0053s0144, Kalax.0708s0018, Kalax.0154s0020, Kalax.0109s0018, Kalax.1675s0003, Kalax.0481s0018, Kalax.0560s0007, Kalax.0783s0007, Kalax.0905s0010, Kalax.1211s0012, Kalax.0109s0064, Kalax.0050s0103, Kalax.0136s0114, Kalax.0208s0047, Kalax.0541s0011, Kalax.1179s0006, Kalax.0096s0066,
Kalax.0836s0018, Kalax.0177s0009, Kalax.0210s0013, Kalax.0340s0024, Kalax.0022s0006, Kalax.0258s0048, Kalax.0213s0053, Kalax.0559s0023, Kalax.0981s0001, Kalax.0177s0040, Kalax.0661s0008, Kalax.0983s0004, Kalax.0687s0013, Kalax.0091s0049, Kalax.0109s0055, Kalax.0155s0058, Kalax.0287s0046, Kalax.0646s0016, Kalax.0442s0025, Kalax.0645s0015, Kalax.0009s0079, Kalax.0002s0085, Kalax.1244s0003, Kalax.0160s0001, Kalax.0776s0001,
Kalax.0408s0024, Kalax.0949s0016, Kalax.0052s0058, Kalax.0634s0010, Kalax.0172s0071, Kalax.0234s0029, Kalax.0217s0002, Kalax.0345s0030, Kalax.0793s0007, Kalax.0188s0041, Kalax.1162s0001, Kalax.0232s0030, Kalax.0006s0273, Kalax.0644s0019, Kalax.0375s0038, Kalax.0218s0060, Kalax.0040s0058, Kalax.0118s0057, Kalax.0091s0108, Kalax.0258s0018, Kalax.0407s0017, Kalax.0578s0018, Kalax.0011s0021, Kalax.0767s0016, Kalax.0747s0024,
Kalax.0700s0005, Kalax.0758s0014, Kalax.0114s0105, Kalax.0036s0046, Kalax.0750s0007, Kalax.0370s0023, Kalax.0660s0022, Kalax.0249s0008, Kalax.0040s0124, Kalax.0015s0029, Kalax.0056s0081, Kalax.0025s0005, Kalax.0421s0042, Kalax.0132s0072, Kalax.0982s0005, Kalax.0056s0013, Kalax.1302s0008, Kalax.0497s0006, Kalax.0248s0036, Kalax.0918s0013, Kalax.0449s0007, Kalax.0026s0157, Kalax.0059s0055, Kalax.0252s0027, Kalax.0421s0046,
Kalax.0011s0035, Kalax.0156s0044, Kalax.0210s0069, Kalax.0233s0008, Kalax.0032s0085, Kalax.0418s0008, Kalax.0737s0008, Kalax.0698s0020, Kalax.0798s0010, Kalax.0040s0076, Kalax.0024s0027, Kalax.0900s0002, Kalax.0263s0005, Kalax.0138s0019, Kalax.0177s0023, Kalax.0804s0014, Kalax.0788s0002, Kalax.0060s0037, Kalax.0097s0022, Kalax.0102s0042, Kalax.0057s0045, Kalax.0084s0009, Kalax.1309s0003, Kalax.0745s0021, Kalax.0473s0010,
Kalax.0408s0017, Kalax.0018s0183, Kalax.0050s0033, Kalax.0180s0046, Kalax.0305s0036, Kalax.0322s0046, Kalax.0015s0076, Kalax.0114s0100, Kalax.0847s0021, Kalax.0028s0184, Kalax.1541s0002, Kalax.0556s0008, Kalax.0177s0039, Kalax.0386s0034, Kalax.0249s0009, Kalax.0241s0002, Kalax.0057s0130, Kalax.0153s0032, Kalax.1529s0003, Kalax.0009s0165, Kalax.0142s0033, Kalax.0738s0016, Kalax.0011s0003, Kalax.0203s0018, Kalax.0150s0003,
Kalax.0220s0002, Kalax.0292s0001, Kalax.0029s0076, Kalax.0028s0121, Kalax.0026s0189, Kalax.0329s0014, Kalax.0030s0072, Kalax.1176s0013, Kalax.0384s0020, Kalax.1331s0002, Kalax.0001s0082, Kalax.0545s0020, Kalax.0368s0010, Kalax.0430s0029, Kalax.0398s0016, Kalax.0243s0014, Kalax.0176s0032, Kalax.0337s0024, Kalax.0265s0004, Kalax.0149s0040, Kalax.0962s0006, Kalax.0292s0006, Kalax.0362s0019, Kalax.0008s0124, Kalax.0533s0013,
Kalax.0585s0004, Kalax.0302s0049, Kalax.0310s0007, Kalax.0716s0001, Kalax.0928s0008, Kalax.0035s0086, Kalax.0296s0004, Kalax.0287s0028, Kalax.0407s0022, Kalax.0946s0015, Kalax.0115s0096, Kalax.1491s0004, Kalax.0433s0014, Kalax.0644s0018, Kalax.0114s0114, Kalax.0661s0015, Kalax.0442s0003, Kalax.0314s0034, Kalax.0518s0001, Kalax.0143s0043, Kalax.0527s0031, Kalax.0014s0156, Kalax.0010s0237, Kalax.0227s0010, Kalax.0022s0031,
Kalax.0437s0006, Kalax.1291s0006, Kalax.1434s0001, Kalax.0490s0029, Kalax.0043s0003, Kalax.0731s0002, Kalax.1750s0002, Kalax.0145s0021, Kalax.0052s0126, Kalax.0099s0060, Kalax.0153s0013, Kalax.0129s0033, Kalax.0149s0051, Kalax.0005s0165, Kalax.0072s0071, Kalax.0175s0038, Kalax.0771s0011, Kalax.0226s0017, Kalax.0722s0001, Kalax.0676s0009, Kalax.0755s0014, Kalax.0142s0048, Kalax.0196s0046, Kalax.0143s0051, Kalax.0568s0038,
Kalax.0195s0076, Kalax.0203s0009, Kalax.0006s0236, Kalax.0005s0048, Kalax.0547s0009, Kalax.0752s0010, Kalax.0665s0018, Kalax.0437s0046, Kalax.0011s0069, Kalax.0029s0075, Kalax.0286s0026, Kalax.0531s0003, Kalax.0006s0109, Kalax.0145s0024, Kalax.0375s0055, Kalax.0178s0091, Kalax.1278s0002, Kalax.0179s0047, Kalax.0459s0018, Kalax.0376s0028, Kalax.0249s0006, Kalax.0161s0023, Kalax.0004s0297, Kalax.0279s0029, Kalax.0457s0034,
Kalax.0225s0063, Kalax.0031s0062, Kalax.1396s0008, Kalax.0072s0083, Kalax.0183s0063, Kalax.0029s0089, Kalax.0366s0032, Kalax.0002s0268, Kalax.0400s0025, Kalax.0043s0051, Kalax.0142s0059, Kalax.0052s0009, Kalax.0008s0193, Kalax.1394s0003, Kalax.0403s0009, Kalax.0815s0006, Kalax.0407s0042, Kalax.1211s0005, Kalax.0084s0103, Kalax.0016s0121, Kalax.0241s0045, Kalax.0095s0014, Kalax.0228s0036, Kalax.0440s0002, Kalax.0516s0005,
Kalax.0178s0067, Kalax.0131s0052, Kalax.0061s0054, Kalax.0554s0005, Kalax.0007s0135, Kalax.0100s0091, Kalax.0827s0002, Kalax.0054s0009, Kalax.0691s0013, Kalax.0144s0054, Kalax.0157s0046, Kalax.0028s0023, Kalax.0042s0086, Kalax.0324s0031, Kalax.1284s0004, Kalax.0022s0155, Kalax.0675s0003, Kalax.1194s0011, Kalax.0349s0007, Kalax.0107s0025, Kalax.0670s0019, Kalax.1131s0004, Kalax.1326s0006, Kalax.0030s0089, Kalax.0273s0011,
Kalax.0463s0011, Kalax.0916s0010, Kalax.0592s0021, Kalax.0105s0087, Kalax.0061s0084, Kalax.0701s0008, Kalax.0223s0017, Kalax.0492s0015, Kalax.0203s0051, Kalax.0858s0007, Kalax.0362s0025, Kalax.0135s0085, Kalax.0682s0017, Kalax.0298s0024, Kalax.0653s0008, Kalax.0127s0046, Kalax.0263s0006, Kalax.1584s0001, Kalax.0298s0052, Kalax.0001s0150, Kalax.0149s0057, Kalax.0398s0003, Kalax.0003s0274, Kalax.0647s0013, Kalax.0741s0014,
Kalax.0146s0055, Kalax.0032s0059, Kalax.0189s0011, Kalax.0082s0086, Kalax.0241s0056, Kalax.0221s0002, Kalax.0670s0006, Kalax.0163s0029, Kalax.0092s0048, Kalax.0356s0012, Kalax.0282s0024, Kalax.0164s0098, Kalax.0205s0060, Kalax.0104s0104, Kalax.0117s0092, Kalax.0031s0074, Kalax.0417s0027, Kalax.0658s0020, Kalax.0012s0084, Kalax.1461s0005, Kalax.0006s0238, Kalax.0038s0019, Kalax.0447s0022, Kalax.0033s0056, Kalax.0476s0046,
Kalax.1084s0006, Kalax.0246s0015, Kalax.0186s0060, Kalax.0207s0027, Kalax.0516s0032, Kalax.0088s0088, Kalax.0315s0025, Kalax.0007s0178, Kalax.0785s0001, Kalax.0204s0052, Kalax.0068s0026, Kalax.0357s0019, Kalax.0310s0061, Kalax.0030s0147, Kalax.0048s0058, Kalax.0036s0026, Kalax.0032s0067, Kalax.0835s0002, Kalax.1092s0006, Kalax.0237s0051, Kalax.0545s0032, Kalax.0060s0117, Kalax.0507s0007, Kalax.0098s0011, Kalax.0263s0054,
Kalax.0847s0002, Kalax.1385s0003, Kalax.1177s0004, Kalax.0672s0034, Kalax.0631s0024, Kalax.1686s0003, Kalax.0539s0006, Kalax.0120s0068, Kalax.0968s0007, Kalax.0808s0005, Kalax.0188s0023, Kalax.0119s0023, Kalax.0189s0022, Kalax.0434s0037, Kalax.0453s0005, Kalax.0206s0057, Kalax.0067s0112, Kalax.0655s0018, Kalax.0038s0092, Kalax.0211s0029, Kalax.1337s0003, Kalax.0036s0047, Kalax.0412s0007, Kalax.0360s0057, Kalax.0288s0031,
Kalax.0014s0120, Kalax.0931s0005, Kalax.0267s0012, Kalax.0352s0046, Kalax.1179s0005, Kalax.0575s0004, Kalax.0391s0011, Kalax.0014s0052, Kalax.1376s0002, Kalax.0751s0004, Kalax.1496s0003, Kalax.0660s0009, Kalax.0181s0026, Kalax.0201s0058, Kalax.1111s0001, Kalax.0006s0164, Kalax.0037s0106, Kalax.0445s0034, Kalax.0091s0115, Kalax.0785s0025, Kalax.0129s0006, Kalax.0882s0003, Kalax.0757s0010, Kalax.0551s0016, Kalax.0806s0006,
Kalax.0457s0032, Kalax.0199s0066, Kalax.0133s0005, Kalax.0575s0005, Kalax.0750s0006, Kalax.0149s0030, Kalax.0635s0002, Kalax.0564s0008, Kalax.0194s0025, Kalax.0185s0036, Kalax.0869s0015, Kalax.0154s0015, Kalax.0741s0006, Kalax.0131s0027, Kalax.0574s0028, Kalax.0010s0151, Kalax.0034s0124, Kalax.1183s0008, Kalax.0136s0057, Kalax.0820s0011, Kalax.0974s0009, Kalax.0198s0034, Kalax.0023s0121, Kalax.0217s0032, Kalax.0500s0006,
Kalax.1125s0008, Kalax.0228s0037, Kalax.0146s0054, Kalax.0166s0052, Kalax.0850s0013, Kalax.0043s0020, Kalax.0390s0013, Kalax.0128s0075, Kalax.0089s0016, Kalax.0034s0114, Kalax.0666s0010, Kalax.0632s0007, Kalax.0277s0060, Kalax.0105s0079, Kalax.0232s0052, Kalax.0014s0035, Kalax.0335s0012, Kalax.1096s0002, Kalax.0096s0076, Kalax.0858s0003, Kalax.0195s0010, Kalax.0461s0018, Kalax.1200s0016, Kalax.0114s0116, Kalax.0608s0020,
Kalax.0193s0059, Kalax.0221s0021, Kalax.0033s0131, Kalax.0063s0024, Kalax.1008s0001, Kalax.0262s0039, Kalax.0447s0012, Kalax.0319s0008, Kalax.0171s0043, Kalax.0249s0029, Kalax.0888s0002, Kalax.1084s0007, Kalax.0104s0039, Kalax.0528s0013, Kalax.0858s0005, Kalax.0341s0053, Kalax.0109s0058, Kalax.1267s0003, Kalax.0397s0023, Kalax.0333s0007, Kalax.0469s0007, Kalax.0013s0100, Kalax.0569s0005, Kalax.0013s0152, Kalax.0522s0011,
Kalax.1479s0002, Kalax.0268s0046, Kalax.1001s0008, Kalax.0369s0020, Kalax.0002s0127, Kalax.0005s0273, Kalax.0132s0091, Kalax.0244s0041, Kalax.0104s0065, Kalax.0196s0004, Kalax.0395s0013, Kalax.0055s0134, Kalax.0498s0017, Kalax.1132s0001, Kalax.0088s0012, Kalax.1101s0010, Kalax.0212s0001, Kalax.0930s0007, Kalax.0278s0044, Kalax.0856s0002, Kalax.1018s0007, Kalax.0274s0016, Kalax.0274s0028, Kalax.0785s0023, Kalax.0037s0022,
Kalax.0874s0006, Kalax.0186s0002, Kalax.0045s0092, Kalax.0070s0074, Kalax.0995s0010, Kalax.0552s0027, Kalax.0773s0030, Kalax.0049s0026, Kalax.0682s0019, Kalax.0011s0076, Kalax.0181s0052, Kalax.0028s0089, Kalax.0210s0005, Kalax.0562s0007, Kalax.0140s0025, Kalax.1137s0004, Kalax.0238s0016, Kalax.0152s0001, Kalax.0402s0038, Kalax.0023s0070, Kalax.0073s0048, Kalax.0268s0007, Kalax.1771s0001, Kalax.0836s0002, Kalax.0263s0044,
Kalax.0456s0013, Kalax.0364s0038, Kalax.0015s0197, Kalax.0233s0034, Kalax.0030s0010, Kalax.0167s0005, Kalax.0103s0029, Kalax.1382s0003, Kalax.0224s0029, Kalax.0035s0048, Kalax.0072s0068, Kalax.0872s0015, Kalax.1116s0010, Kalax.0027s0160, Kalax.0193s0020, Kalax.1073s0008, Kalax.0101s0034, Kalax.0279s0006, Kalax.0636s0011, Kalax.0241s0046, Kalax.0802s0004, Kalax.0534s0012, Kalax.0122s0017, Kalax.0709s0010, Kalax.1179s0008,
Kalax.0113s0011, Kalax.0242s0020, Kalax.0448s0006, Kalax.0006s0051, Kalax.0029s0049, Kalax.0208s0033, Kalax.0133s0045, Kalax.1143s0007, Kalax.0268s0024, Kalax.0212s0017, Kalax.0424s0006, Kalax.0835s0025, Kalax.1296s0006, Kalax.0943s0008, Kalax.0999s0003, Kalax.0136s0085, Kalax.0249s0007, Kalax.0001s0090, Kalax.0003s0260, Kalax.0173s0042, Kalax.0111s0022, Kalax.0216s0030, Kalax.0003s0196, Kalax.0309s0029, Kalax.0006s0177,
Kalax.0144s0057, Kalax.1404s0007, Kalax.0152s0041, Kalax.0140s0092, Kalax.0112s0037, Kalax.0011s0030, Kalax.0030s0127, Kalax.0036s0132, Kalax.0172s0018, Kalax.0521s0003, Kalax.0037s0095, Kalax.0887s0006, Kalax.0810s0020, Kalax.0396s0024, Kalax.0002s0024, Kalax.0047s0054, Kalax.0824s0003, Kalax.0164s0075, Kalax.0483s0017, Kalax.0185s0030, Kalax.1133s0001, Kalax.0398s0029, Kalax.0004s0332, Kalax.0319s0049, Kalax.0522s0003,
Kalax.0365s0017, Kalax.1005s0003, Kalax.0112s0064, Kalax.0800s0003, Kalax.0230s0029, Kalax.0187s0066, Kalax.0553s0013, Kalax.0434s0032, Kalax.1526s0005, Kalax.0177s0032, Kalax.0284s0022, Kalax.0282s0007, Kalax.0137s0018, Kalax.0330s0004, Kalax.0264s0003, Kalax.0227s0028, Kalax.0135s0069, Kalax.0468s0026, Kalax.0067s0052, Kalax.0570s0013, Kalax.0196s0020, Kalax.0123s0026, Kalax.0501s0020, Kalax.0179s0001, Kalax.0042s0023,
Kalax.0225s0058, Kalax.0011s0138, Kalax.0364s0033, Kalax.0033s0123, Kalax.1403s0004, Kalax.1201s0001, Kalax.1254s0001, Kalax.0125s0061, Kalax.0851s0002, Kalax.0027s0049, Kalax.0726s0027, Kalax.0229s0020, Kalax.0470s0031, Kalax.0060s0055, Kalax.1363s0002, Kalax.0706s0011, Kalax.0012s0172, Kalax.0124s0041, Kalax.0094s0030, Kalax.0044s0116, Kalax.0018s0134, Kalax.0003s0079, Kalax.0101s0016, Kalax.0052s0057, Kalax.0473s0011,
Kalax.0153s0014, Kalax.0440s0030, Kalax.0682s0002, Kalax.0117s0060, Kalax.0399s0046, Kalax.0033s0055, Kalax.0367s0014, Kalax.0388s0027, Kalax.0107s0026, Kalax.0042s0107, Kalax.1254s0003, Kalax.0580s0020, Kalax.0259s0019, Kalax.0158s0042, Kalax.0054s0115, Kalax.0014s0030, Kalax.0139s0031, Kalax.0958s0009, Kalax.0073s0001, Kalax.1142s0008, Kalax.0385s0031, Kalax.0030s0132, Kalax.1019s0005, Kalax.0049s0138, Kalax.0710s0006,
Kalax.0337s0022, Kalax.0174s0013, Kalax.0140s0057, Kalax.1042s0007, Kalax.0218s0018, Kalax.0994s0012, Kalax.0078s0045, Kalax.0079s0077, Kalax.0506s0016, Kalax.0592s0020, Kalax.1493s0009, Kalax.0023s0129, Kalax.0078s0067, Kalax.0081s0082, Kalax.0833s0016, Kalax.0026s0178, Kalax.0034s0093, Kalax.0247s0045, Kalax.0695s0005, Kalax.0259s0044, Kalax.0960s0003, Kalax.1191s0009, Kalax.0726s0023, Kalax.0445s0048, Kalax.0095s0076,
Kalax.0277s0030, Kalax.0493s0031, Kalax.0385s0013, Kalax.1109s0007, Kalax.0702s0015, Kalax.0173s0054, Kalax.0016s0237, Kalax.0258s0023, Kalax.0238s0028, Kalax.0071s0051, Kalax.0618s0010, Kalax.0003s0003, Kalax.0154s0018, Kalax.0494s0011, Kalax.0274s0031, Kalax.0043s0068, Kalax.0162s0104, Kalax.0194s0010, Kalax.0677s0001, Kalax.0061s0071, Kalax.0578s0002, Kalax.1221s0005, Kalax.0443s0017, Kalax.0117s0063, Kalax.0669s0013,
Kalax.0243s0012, Kalax.0164s0092, Kalax.0106s0071, Kalax.0465s0018, Kalax.0135s0038, Kalax.0196s0026, Kalax.0350s0022, Kalax.0141s0030, Kalax.0817s0014, Kalax.0059s0061, Kalax.0544s0002, Kalax.0558s0004, Kalax.0035s0042, Kalax.0527s0022, Kalax.0528s0012, Kalax.0265s0012, Kalax.0114s0028, Kalax.0398s0027, Kalax.0077s0010, Kalax.1182s0014, Kalax.0016s0033, Kalax.0084s0099, Kalax.1182s0010, Kalax.0105s0022, Kalax.0042s0054,
Kalax.0504s0011, Kalax.0344s0013, Kalax.0493s0007, Kalax.0267s0044, Kalax.0042s0110, Kalax.0092s0097, Kalax.0880s0009, Kalax.0201s0025, Kalax.1055s0008, Kalax.0059s0033, Kalax.0419s0002, Kalax.0021s0046, Kalax.1175s0001, Kalax.0603s0018, Kalax.0494s0005, Kalax.0020s0119, Kalax.0938s0004, Kalax.0144s0045, Kalax.0065s0056, Kalax.0306s0021, Kalax.0016s0221, Kalax.0021s0067, Kalax.0191s0006, Kalax.0377s0022, Kalax.0576s0003,
Kalax.0145s0026, Kalax.0004s0256, Kalax.0118s0042, Kalax.0362s0041, Kalax.0925s0003, Kalax.0277s0058, Kalax.0009s0186, Kalax.0080s0015, Kalax.0027s0038, Kalax.0179s0052, Kalax.0010s0039, Kalax.0757s0015, Kalax.0025s0104, Kalax.0796s0010, Kalax.0037s0040, Kalax.0327s0039, Kalax.0285s0023, Kalax.2162s0001, Kalax.0873s0014, Kalax.0745s0016, Kalax.0262s0023, Kalax.0199s0045, Kalax.0210s0036, Kalax.0048s0019, Kalax.0057s0080,
Kalax.1514s0001, Kalax.0005s0271, Kalax.0034s0005, Kalax.0499s0018, Kalax.0181s0033, Kalax.0005s0156, Kalax.0018s0143, Kalax.0168s0034, Kalax.0544s0040, Kalax.0342s0010, Kalax.0419s0006, Kalax.0012s0085, Kalax.0278s0036, Kalax.0126s0055, Kalax.0239s0005, Kalax.0773s0013, Kalax.0742s0010, Kalax.0254s0026, Kalax.0207s0015, Kalax.0140s0063, Kalax.0862s0002, Kalax.0011s0104, Kalax.0855s0007, Kalax.0801s0008, Kalax.1328s0003,
Kalax.0081s0007, Kalax.1134s0001, Kalax.0011s0172, Kalax.0321s0038, Kalax.0835s0004, Kalax.0030s0125, Kalax.0317s0010, Kalax.1401s0007, Kalax.0169s0060, Kalax.0022s0154, Kalax.0642s0007, Kalax.0008s0079, Kalax.1712s0002, Kalax.0091s0082, Kalax.0708s0017, Kalax.0346s0036, Kalax.0162s0090, Kalax.0056s0072, Kalax.0104s0057, Kalax.1043s0014, Kalax.0032s0025, Kalax.0711s0003, Kalax.0710s0025, Kalax.0087s0026, Kalax.0079s0010,
Kalax.0078s0058, Kalax.0033s0079, Kalax.1099s0011, Kalax.0324s0019, Kalax.0059s0082, Kalax.0354s0009, Kalax.0011s0199, Kalax.0216s0064, Kalax.0497s0035, Kalax.0708s0011, Kalax.0729s0008, Kalax.0330s0009, Kalax.0011s0133, Kalax.0218s0028, Kalax.1169s0002, Kalax.0246s0028, Kalax.0368s0011, Kalax.0006s0027, Kalax.0653s0020, Kalax.0156s0039, Kalax.0147s0052, Kalax.1083s0010, Kalax.0023s0122, Kalax.0252s0022, Kalax.0638s0008,
Kalax.0177s0048, Kalax.0831s0009, Kalax.0912s0007, Kalax.0128s0061, Kalax.1495s0006, Kalax.0132s0015, Kalax.0387s0053, Kalax.0032s0062, Kalax.0110s0094, Kalax.1270s0002, Kalax.0530s0015, Kalax.0208s0011, Kalax.0006s0088, Kalax.1587s0002, Kalax.1031s0007, Kalax.0275s0005, Kalax.0021s0029, Kalax.0182s0001, Kalax.0154s0002, Kalax.0047s0074, Kalax.0576s0014, Kalax.0053s0100, Kalax.0029s0168, Kalax.0947s0005, Kalax.0026s0017,
Kalax.0773s0032, Kalax.0497s0011, Kalax.0340s0022, Kalax.0063s0141, Kalax.0002s0162, Kalax.0187s0017, Kalax.0028s0190, Kalax.1209s0009, Kalax.0298s0043, Kalax.0747s0003, Kalax.1169s0001, Kalax.0168s0075, Kalax.0098s0004, Kalax.0018s0106, Kalax.0740s0008, Kalax.0698s0007, Kalax.0174s0016, Kalax.1658s0001, Kalax.0443s0016, Kalax.0003s0206, Kalax.0009s0122, Kalax.0043s0049, Kalax.0601s0019, Kalax.0293s0026, Kalax.1030s0014,
Kalax.0141s0007, Kalax.0146s0033, Kalax.0079s0021, Kalax.0896s0013, Kalax.0023s0160, Kalax.0138s0051, Kalax.0462s0028, Kalax.0541s0023, Kalax.0574s0011, Kalax.0520s0022, Kalax.0217s0026, Kalax.0193s0007, Kalax.0310s0025, Kalax.0070s0066, Kalax.0365s0008, Kalax.0022s0033, Kalax.0036s0067, Kalax.0105s0033, Kalax.0603s0015, Kalax.0073s0037, Kalax.0503s0020, Kalax.0543s0022, Kalax.0028s0049, Kalax.0024s0164, Kalax.0035s0125,
Kalax.1491s0003, Kalax.0382s0021, Kalax.0231s0036, Kalax.0741s0004, Kalax.1211s0007, Kalax.0905s0002, Kalax.0384s0004, Kalax.1566s0003, Kalax.0896s0006, Kalax.0046s0038, Kalax.0055s0081, Kalax.0196s0031, Kalax.0236s0061, Kalax.0586s0012, Kalax.0243s0015, Kalax.0018s0155, Kalax.0383s0032, Kalax.1376s0001, Kalax.0062s0025, Kalax.0033s0140, Kalax.0135s0051, Kalax.0220s0049, Kalax.0031s0135, Kalax.0418s0034, Kalax.0460s0013,
Kalax.0760s0008, Kalax.0441s0037, Kalax.0810s0008, Kalax.0009s0081, Kalax.0311s0028, Kalax.0005s0297, Kalax.0109s0019, Kalax.0371s0015, Kalax.0354s0031, Kalax.0016s0216, Kalax.0666s0008, Kalax.0010s0092, Kalax.0044s0111, Kalax.0135s0018, Kalax.1326s0002, Kalax.0030s0038, Kalax.1285s0001, Kalax.0854s0013, Kalax.0545s0001, Kalax.2229s0001, Kalax.0057s0036, Kalax.0003s0080, Kalax.0680s0016, Kalax.0041s0042, Kalax.0204s0039,
Kalax.0067s0109, Kalax.0252s0013, Kalax.0198s0011, Kalax.0421s0024, Kalax.0360s0037, Kalax.0857s0010, Kalax.0480s0016, Kalax.0457s0009, Kalax.0017s0014, Kalax.0623s0008, Kalax.1229s0004, Kalax.0346s0025, Kalax.0160s0019, Kalax.0043s0124, Kalax.0373s0028, Kalax.0099s0051, Kalax.0115s0073, Kalax.0162s0011, Kalax.0091s0079, Kalax.0003s0195, Kalax.0052s0019, Kalax.0159s0062, Kalax.0005s0184, Kalax.0005s0223, Kalax.1831s0002,
Kalax.0008s0018, Kalax.0048s0072, Kalax.0013s0120, Kalax.0237s0016, Kalax.0372s0023, Kalax.0573s0002, Kalax.0016s0114, Kalax.0148s0010, Kalax.0021s0068, Kalax.0038s0012, Kalax.0025s0020, Kalax.0270s0054, Kalax.0242s0016, Kalax.0324s0002, Kalax.0345s0006, Kalax.0689s0002, Kalax.0164s0049, Kalax.0148s0049, Kalax.0122s0031, Kalax.0250s0018, Kalax.0569s0004, Kalax.0420s0016, Kalax.0075s0006, Kalax.0005s0100, Kalax.0095s0026,
Kalax.0085s0035, Kalax.0620s0010, Kalax.0091s0013, Kalax.0090s0053, Kalax.0110s0023, Kalax.0118s0003, Kalax.0141s0071, Kalax.0109s0102, Kalax.0035s0037, Kalax.0109s0022, Kalax.0077s0074, Kalax.0054s0068, Kalax.0012s0173, Kalax.0064s0052, Kalax.1147s0012, Kalax.1088s0002, Kalax.0029s0070, Kalax.0248s0040, Kalax.0150s0074, Kalax.0044s0143, Kalax.0049s0035, Kalax.1041s0014, Kalax.0122s0058, Kalax.0204s0073, Kalax.0011s0042,
Kalax.0710s0018, Kalax.0027s0122, Kalax.0006s0150, Kalax.0442s0007, Kalax.0177s0038, Kalax.0135s0033, Kalax.0023s0041, Kalax.0234s0046, Kalax.0092s0082, Kalax.0246s0012, Kalax.0062s0074, Kalax.0152s0024, Kalax.0904s0006, Kalax.0046s0101, Kalax.0224s0042, Kalax.0702s0017, Kalax.0251s0004, Kalax.0545s0016, Kalax.0203s0005, Kalax.0028s0007, Kalax.0139s0058, Kalax.0375s0028, Kalax.0417s0037, Kalax.0010s0235, Kalax.0539s0003,
Kalax.0945s0006, Kalax.0519s0014, Kalax.0081s0012, Kalax.0148s0027, Kalax.0128s0003, Kalax.1424s0005, Kalax.0262s0007, Kalax.0201s0043, Kalax.0132s0093, Kalax.1334s0001, Kalax.0991s0006, Kalax.0146s0005, Kalax.0195s0032, Kalax.0089s0038, Kalax.0368s0019, Kalax.0213s0038, Kalax.1063s0009, Kalax.0027s0067, Kalax.0345s0021, Kalax.0863s0002, Kalax.0162s0004, Kalax.0644s0020, Kalax.0351s0018, Kalax.1033s0003, Kalax.0458s0019,
Kalax.0132s0031, Kalax.0124s0012, Kalax.1375s0006, Kalax.0739s0024, Kalax.0603s0013, Kalax.0201s0006, Kalax.0037s0148, Kalax.0258s0022, Kalax.0162s0102, Kalax.0281s0027, Kalax.0079s0028, Kalax.0948s0007, Kalax.0049s0101, Kalax.0009s0107, Kalax.0493s0022, Kalax.0176s0027, Kalax.0023s0050, Kalax.0020s0168, Kalax.0277s0050, Kalax.0005s0141, Kalax.0157s0017, Kalax.0023s0072, Kalax.0529s0017, Kalax.0300s0033, Kalax.0066s0015,
Kalax.0399s0022, Kalax.0310s0010, Kalax.0262s0001, Kalax.0036s0103, Kalax.0375s0014, Kalax.0410s0039, Kalax.1143s0003, Kalax.0262s0020, Kalax.0346s0009, Kalax.0593s0019, Kalax.0336s0053, Kalax.0355s0028, Kalax.0003s0002, Kalax.0409s0005, Kalax.0280s0049, Kalax.0027s0054, Kalax.0007s0007, Kalax.0505s0007, Kalax.0112s0013, Kalax.0310s0008, Kalax.0138s0054, Kalax.1980s0001, Kalax.1449s0003, Kalax.0822s0009, Kalax.0042s0147,
Kalax.0036s0136, Kalax.0238s0045, Kalax.0061s0067, Kalax.0695s0002, Kalax.0216s0065, Kalax.0047s0110, Kalax.0421s0028, Kalax.0187s0013, Kalax.0248s0039, Kalax.0812s0006, Kalax.0028s0058, Kalax.0229s0058, Kalax.0614s0002, Kalax.0490s0026, Kalax.0727s0020, Kalax.0078s0087, Kalax.0136s0099, Kalax.0517s0015, Kalax.0611s0002, Kalax.0009s0145, Kalax.0208s0031, Kalax.0497s0019, Kalax.0046s0037, Kalax.0264s0033, Kalax.0010s0147,
Kalax.0014s0179, Kalax.0010s0150, Kalax.0357s0007, Kalax.0073s0095, Kalax.0653s0028, Kalax.0522s0021, Kalax.0996s0007, Kalax.0670s0026, Kalax.0476s0027, Kalax.0182s0068, Kalax.0006s0062, Kalax.0114s0092, Kalax.0015s0195, Kalax.0608s0029, Kalax.0396s0032, Kalax.1634s0001, Kalax.1001s0011, Kalax.0035s0085, Kalax.0006s0011, Kalax.0265s0016, Kalax.0768s0004, Kalax.0065s0107, Kalax.0031s0022, Kalax.0065s0059, Kalax.0003s0018,
Kalax.0141s0044, Kalax.0001s0268, Kalax.0110s0033, Kalax.0512s0006, Kalax.0323s0008, Kalax.0117s0066, Kalax.1733s0001, Kalax.0253s0043, Kalax.0527s0009, Kalax.0815s0008, Kalax.0279s0058, Kalax.0038s0110, Kalax.0045s0133, Kalax.0025s0134, Kalax.0279s0008, Kalax.0291s0012, Kalax.0168s0033, Kalax.0195s0013, Kalax.0233s0018, Kalax.0009s0192, Kalax.0051s0022, Kalax.0059s0078, Kalax.0764s0002, Kalax.0513s0014, Kalax.0617s0007,
Kalax.0033s0078, Kalax.0202s0037, Kalax.0496s0039, Kalax.0310s0016, Kalax.0870s0001, Kalax.2118s0001, Kalax.0635s0016, Kalax.0605s0009, Kalax.1001s0013, Kalax.0063s0073, Kalax.0064s0003, Kalax.0018s0087, Kalax.0102s0080, Kalax.0755s0009, Kalax.0009s0030, Kalax.0453s0010, Kalax.0905s0007, Kalax.0354s0011, Kalax.0377s0056, Kalax.0396s0012, Kalax.0917s0002, Kalax.0147s0042, Kalax.0374s0011, Kalax.0121s0023, Kalax.0401s0021,
Kalax.0002s0284, Kalax.0015s0009, Kalax.0233s0031, Kalax.0069s0058, Kalax.1262s0004, Kalax.1270s0009, Kalax.0275s0041, Kalax.0244s0048, Kalax.0549s0019, Kalax.1032s0004, Kalax.0128s0012, Kalax.0625s0013, Kalax.0103s0100, Kalax.0036s0032, Kalax.0860s0014, Kalax.0058s0106, Kalax.0004s0203, Kalax.0158s0054, Kalax.0065s0045, Kalax.0053s0097, Kalax.0267s0049, Kalax.0117s0089, Kalax.0622s0032, Kalax.0351s0022, Kalax.0249s0030,
Kalax.0082s0091, Kalax.0254s0009, Kalax.1329s0006, Kalax.0024s0086, Kalax.0028s0176, Kalax.0114s0051, Kalax.0856s0001, Kalax.0003s0102, Kalax.0872s0018, Kalax.0418s0009, Kalax.0834s0008, Kalax.1045s0008, Kalax.0812s0012, Kalax.0337s0021, Kalax.0559s0013, Kalax.0168s0083, Kalax.0415s0002, Kalax.0117s0035, Kalax.0596s0014, Kalax.0287s0025, Kalax.0214s0004, Kalax.0608s0037, Kalax.0065s0112, Kalax.0234s0058, Kalax.0009s0135,
Kalax.0122s0007, Kalax.0055s0138, Kalax.0765s0016, Kalax.1074s0013, Kalax.0205s0086, Kalax.0311s0024, Kalax.0031s0028, Kalax.0258s0065, Kalax.0088s0015, Kalax.0573s0025, Kalax.0033s0115, Kalax.0037s0056, Kalax.0065s0030, Kalax.1216s0006, Kalax.0128s0079, Kalax.0022s0064, Kalax.0196s0063, Kalax.0090s0005, Kalax.0302s0056, Kalax.0441s0005, Kalax.0021s0108, Kalax.0077s0054, Kalax.0662s0012, Kalax.0242s0033, Kalax.0892s0015,
Kalax.0091s0074, Kalax.0382s0006, Kalax.0619s0016, Kalax.0159s0054, Kalax.1118s0005, Kalax.1374s0003, Kalax.0039s0130, Kalax.1083s0004, Kalax.0034s0158, Kalax.0857s0002, Kalax.0402s0045, Kalax.0573s0015, Kalax.0053s0068, Kalax.0462s0001, Kalax.0016s0039, Kalax.0665s0015, Kalax.0040s0078, Kalax.0174s0031, Kalax.0546s0017, Kalax.0079s0008, Kalax.0004s0190, Kalax.0109s0081, Kalax.0693s0004, Kalax.0278s0005, Kalax.0053s0093,
Kalax.0336s0033, Kalax.0230s0001, Kalax.0423s0010, Kalax.0009s0130, Kalax.0708s0014, Kalax.0460s0015, Kalax.0001s0270, Kalax.0330s0027, Kalax.0029s0096, Kalax.0001s0240, Kalax.0143s0014, Kalax.0334s0039, Kalax.0765s0001, Kalax.0293s0029, Kalax.0057s0157, Kalax.0324s0021, Kalax.0745s0017, Kalax.0598s0001, Kalax.0740s0007, Kalax.0095s0020, Kalax.0021s0010, Kalax.0148s0036, Kalax.0164s0064, Kalax.0458s0009, Kalax.0105s0044,
Kalax.0961s0002, Kalax.0158s0035, Kalax.0283s0048, Kalax.0131s0081, Kalax.0126s0033, Kalax.0170s0033, Kalax.1706s0001, Kalax.0036s0086, Kalax.0015s0003, Kalax.0132s0027, Kalax.0037s0102, Kalax.0281s0006, Kalax.0232s0036, Kalax.0112s0081, Kalax.0052s0028, Kalax.0014s0009, Kalax.0137s0078, Kalax.0797s0013, Kalax.0218s0063, Kalax.0533s0012, Kalax.0381s0019, Kalax.0660s0031, Kalax.0804s0003, Kalax.0196s0090, Kalax.1134s0007,
Kalax.0278s0010, Kalax.0605s0003, Kalax.0132s0001, Kalax.0044s0082, Kalax.0032s0023, Kalax.0126s0026, Kalax.1090s0002, Kalax.0258s0049, Kalax.0005s0279, Kalax.0241s0070, Kalax.0067s0073, Kalax.1423s0007, Kalax.0144s0038, Kalax.0283s0018, Kalax.1354s0002, Kalax.0792s0005, Kalax.0384s0017, Kalax.0396s0037, Kalax.0417s0024, Kalax.0114s0101, Kalax.0322s0032, Kalax.0261s0028, Kalax.0399s0004, Kalax.0330s0019, Kalax.0842s0001,
Kalax.0329s0035, Kalax.1202s0006, Kalax.0048s0104, Kalax.0070s0012, Kalax.0083s0003, Kalax.0006s0229, Kalax.0152s0094, Kalax.0044s0135, Kalax.0038s0005, Kalax.0035s0137, Kalax.0457s0002, Kalax.0710s0017, Kalax.0055s0130, Kalax.1832s0002, Kalax.0218s0013, Kalax.0053s0063, Kalax.0093s0055, Kalax.0476s0010, Kalax.0039s0121, Kalax.0159s0023, Kalax.1921s0002, Kalax.0104s0075, Kalax.0870s0002, Kalax.0445s0002, Kalax.1258s0008,
Kalax.0009s0012, Kalax.3025s0001, Kalax.0441s0001, Kalax.0017s0115, Kalax.0353s0018, Kalax.0025s0015, Kalax.0005s0280, Kalax.0290s0007, Kalax.0199s0065, Kalax.0885s0002, Kalax.0501s0009, Kalax.0182s0077, Kalax.0134s0035, Kalax.0895s0006, Kalax.0172s0037, Kalax.0008s0159, Kalax.0254s0010, Kalax.0019s0051, Kalax.0574s0030, Kalax.0177s0045, Kalax.0001s0096, Kalax.0305s0034, Kalax.0579s0013, Kalax.0230s0057, Kalax.0052s0066,
Kalax.0341s0031, Kalax.0833s0007, Kalax.0462s0029, Kalax.0319s0029, Kalax.0155s0054, Kalax.0399s0034, Kalax.0310s0005, Kalax.0117s0091, Kalax.0029s0130, Kalax.0030s0145, Kalax.0843s0009, Kalax.0297s0006, Kalax.0003s0177, Kalax.0133s0025, Kalax.0166s0007, Kalax.0015s0016, Kalax.0017s0158, Kalax.0418s0010, Kalax.0275s0008, Kalax.0574s0008, Kalax.0210s0058, Kalax.0096s0032, Kalax.0175s0041, Kalax.0779s0004, Kalax.0123s0018,
Kalax.0043s0012, Kalax.0004s0289, Kalax.0824s0011, Kalax.0211s0045, Kalax.0731s0024, Kalax.0104s0082, Kalax.0392s0003, Kalax.1130s0005, Kalax.0465s0013, Kalax.0032s0154, Kalax.0723s0006, Kalax.0087s0065, Kalax.0200s0012, Kalax.0669s0024, Kalax.0012s0011, Kalax.0567s0025, Kalax.0229s0061, Kalax.0660s0015, Kalax.0003s0166, Kalax.0578s0015, Kalax.0016s0024, Kalax.0054s0085, Kalax.0034s0012, Kalax.0276s0016, Kalax.0731s0018
